Organism: Pan paniscus. Proteins placed by automatic annotation (unreviewed entries).

Sub-pathway: phosphatidylcholine from phosphocholine
Step 1 of 2: choline-phosphate cytidylyltransferase (EC 2.7.7.15). Genes: ENSPPAG00000028021.1 (A0A2R8ZXA1), ENSPPAG00000033606.1 (A0A2R9ATY7)
  phosphocholine + CTP + H(+) = CDP-choline + diphosphate [RHEA:18997]

Not placed at a step:
Member: phosphatidylethanolamine N-methyltransferase (EC 2.1.1.17); phosphatidyl-N-methylethanolamine N-methyltransferase (EC 2.1.1.71). Genes: PEMT (A0A2R8ZAY0)
  a 1,2-diacyl-sn-glycero-3-phosphoethanolamine + S-adenosyl-L-methionine = a 1,2-diacyl-sn-glycero-3-phospho-N-methylethanolamine + S-adenosyl-L-homocysteine + H(+) [RHEA:11164]
  a 1,2-diacyl-sn-glycero-3-phospho-N-methylethanolamine + S-adenosyl-L-methionine = a 1,2-diacyl-sn-glycero-3-phospho-N,N-dimethylethanolamine + S-adenosyl-L-homocysteine + H(+) [RHEA:32735]
  a 1,2-diacyl-sn-glycero-3-phospho-N,N-dimethylethanolamine + S-adenosyl-L-methionine = a 1,2-diacyl-sn-glycero-3-phosphocholine + S-adenosyl-L-homocysteine + H(+) [RHEA:32739]
  1,2-di-(9Z,12Z-octadecadienoyl)-sn-glycero-3-phospho-N-methylethanolamine + S-adenosyl-L-methionine = 1,2-di-(9Z,12Z-octadecadienoyl)-sn-glycero-3-phospho-N,N-dimethylethanolamine + S-adenosyl-L-homocysteine + H(+) [RHEA:70743]
  1,2-di-(9Z,12Z,15Z-octadecatrienoyl)-sn-glycero-3-phosphoethanolamine + S-adenosyl-L-methionine = 1,2-di-(9Z,12Z,15Z-octadecatrienoyl)-sn-glycero-3-phospho-N-methylethanolamine + S-adenosyl-L-homocysteine + H(+) [RHEA:70751]
  1-hexadecanoyl-2-(4Z,7Z,10Z,13Z,16Z,19Z-docosahexaenoyl)-sn-glycero-3-phospho-N,N-dimethylethanolamine + S-adenosyl-L-methionine = 1-hexadecanoyl-2-(4Z,7Z,10Z,13Z,16Z,19Z-docosahexaenoyl)-sn-glycero-3-phosphocholine + S-adenosyl-L-homocysteine + H(+) [RHEA:70771]
  1,2-di-(9Z-octadecenoyl)-sn-glycero-3-phospho-N-methylethanolamine + S-adenosyl-L-methionine = 1,2-di-(9Z-octadecenoyl)-sn-glycero-3-phospho-N,N-dimethylethanolamine + S-adenosyl-L-homocysteine + H(+) [RHEA:46112]
  1,2-di-(9Z,12Z-octadecadienoyl)-sn-glycero-3-phospho-N,N-dimethylethanolamine + S-adenosyl-L-methionine = 1,2-di-(9Z,12Z-octadecadienoyl)-sn-glycero-3-phosphocholine + S-adenosyl-L-homocysteine + H(+) [RHEA:70747]
  1-hexadecanoyl-2-(4Z,7Z,10Z,13Z,16Z,19Z-docosahexaenoyl)-sn-glycero-3-phospho-N-methylethanolamine + S-adenosyl-L-methionine = 1-hexadecanoyl-2-(4Z,7Z,10Z,13Z,16Z,19Z-docosahexaenoyl)-sn-glycero-3-phospho-N,N-dimethylethanolamine + S-adenosyl-L-homocysteine + H(+) [RHEA:70767]
  1,2-di-(9Z-octadecenoyl)-sn-glycero-3-phosphoethanolamine + S-adenosyl-L-methionine = 1,2-di-(9Z-octadecenoyl)-sn-glycero-3-phospho-N-methylethanolamine + S-adenosyl-L-homocysteine + H(+) [RHEA:70619]
  1,2-di-(9Z,12Z,15Z-octadecatrienoyl)-sn-glycero-3-phospho-N,N-dimethylethanolamine + S-adenosyl-L-methionine = 1,2-di-(9Z,12Z,15Z-octadecatrienoyl)-sn-glycero-3-phosphocholine + S-adenosyl-L-homocysteine + H(+) [RHEA:70759]
  1-hexadecanoyl-2-(4Z,7Z,10Z,13Z,16Z,19Z-docosahexaenoyl)-sn-glycero-3-phosphoethanolamine + S-adenosyl-L-methionine = 1-hexadecanoyl-2-(4Z,7Z,10Z,13Z,16Z,19Z-docosahexaenoyl)-sn-glycero-3-phospho-N-methylethanolamine + S-adenosyl-L-homocysteine + H(+) [RHEA:70763]
  1,2-di-(9Z,12Z-octadecadienoyl)-sn-glycero-3-phosphoethanolamine + S-adenosyl-L-methionine = 1,2-di-(9Z,12Z-octadecadienoyl)-sn-glycero-3-phospho-N-methylethanolamine + S-adenosyl-L-homocysteine + H(+) [RHEA:70739]
  1,2-di-(9Z,12Z,15Z-octadecatrienoyl)-sn-glycero-3-phospho-N-methylethanolamine + S-adenosyl-L-methionine = 1,2-di-(9Z,12Z,15Z-octadecatrienoyl)-sn-glycero-3-phospho-N,N-dimethylethanolamine + S-adenosyl-L-homocysteine + H(+) [RHEA:70755]
  1,2-di-(9Z-octadecenoyl)-sn-glycero-3-phospho-N,N-dimethylethanolamine + S-adenosyl-L-methionine = 1,2-di-(9Z-octadecenoyl)-sn-glycero-3-phosphocholine + S-adenosyl-L-homocysteine + H(+) [RHEA:70623]
Member: phosphatidylethanolamine N-methyltransferase (EC 2.1.1.17); phosphatidyl-N-methylethanolamine N-methyltransferase (EC 2.1.1.71). Genes: PEMT (A0A2R8ZAX1)
  a 1,2-diacyl-sn-glycero-3-phosphoethanolamine + S-adenosyl-L-methionine = a 1,2-diacyl-sn-glycero-3-phospho-N-methylethanolamine + S-adenosyl-L-homocysteine + H(+) [RHEA:11164]
  a 1,2-diacyl-sn-glycero-3-phospho-N,N-dimethylethanolamine + S-adenosyl-L-methionine = a 1,2-diacyl-sn-glycero-3-phosphocholine + S-adenosyl-L-homocysteine + H(+) [RHEA:32739]
  a 1,2-diacyl-sn-glycero-3-phospho-N-methylethanolamine + S-adenosyl-L-methionine = a 1,2-diacyl-sn-glycero-3-phospho-N,N-dimethylethanolamine + S-adenosyl-L-homocysteine + H(+) [RHEA:32735]
  1,2-di-(9Z,12Z-octadecadienoyl)-sn-glycero-3-phospho-N,N-dimethylethanolamine + S-adenosyl-L-methionine = 1,2-di-(9Z,12Z-octadecadienoyl)-sn-glycero-3-phosphocholine + S-adenosyl-L-homocysteine + H(+) [RHEA:70747]
  1-hexadecanoyl-2-(4Z,7Z,10Z,13Z,16Z,19Z-docosahexaenoyl)-sn-glycero-3-phosphoethanolamine + S-adenosyl-L-methionine = 1-hexadecanoyl-2-(4Z,7Z,10Z,13Z,16Z,19Z-docosahexaenoyl)-sn-glycero-3-phospho-N-methylethanolamine + S-adenosyl-L-homocysteine + H(+) [RHEA:70763]
  1,2-di-(9Z,12Z,15Z-octadecatrienoyl)-sn-glycero-3-phospho-N-methylethanolamine + S-adenosyl-L-methionine = 1,2-di-(9Z,12Z,15Z-octadecatrienoyl)-sn-glycero-3-phospho-N,N-dimethylethanolamine + S-adenosyl-L-homocysteine + H(+) [RHEA:70755]
  1,2-di-(9Z-octadecenoyl)-sn-glycero-3-phospho-N-methylethanolamine + S-adenosyl-L-methionine = 1,2-di-(9Z-octadecenoyl)-sn-glycero-3-phospho-N,N-dimethylethanolamine + S-adenosyl-L-homocysteine + H(+) [RHEA:46112]
  1,2-di-(9Z-octadecenoyl)-sn-glycero-3-phosphoethanolamine + S-adenosyl-L-methionine = 1,2-di-(9Z-octadecenoyl)-sn-glycero-3-phospho-N-methylethanolamine + S-adenosyl-L-homocysteine + H(+) [RHEA:70619]
  1-hexadecanoyl-2-(4Z,7Z,10Z,13Z,16Z,19Z-docosahexaenoyl)-sn-glycero-3-phospho-N,N-dimethylethanolamine + S-adenosyl-L-methionine = 1-hexadecanoyl-2-(4Z,7Z,10Z,13Z,16Z,19Z-docosahexaenoyl)-sn-glycero-3-phosphocholine + S-adenosyl-L-homocysteine + H(+) [RHEA:70771]
  1,2-di-(9Z,12Z,15Z-octadecatrienoyl)-sn-glycero-3-phosphoethanolamine + S-adenosyl-L-methionine = 1,2-di-(9Z,12Z,15Z-octadecatrienoyl)-sn-glycero-3-phospho-N-methylethanolamine + S-adenosyl-L-homocysteine + H(+) [RHEA:70751]
  1,2-di-(9Z,12Z-octadecadienoyl)-sn-glycero-3-phosphoethanolamine + S-adenosyl-L-methionine = 1,2-di-(9Z,12Z-octadecadienoyl)-sn-glycero-3-phospho-N-methylethanolamine + S-adenosyl-L-homocysteine + H(+) [RHEA:70739]
  1,2-di-(9Z-octadecenoyl)-sn-glycero-3-phospho-N,N-dimethylethanolamine + S-adenosyl-L-methionine = 1,2-di-(9Z-octadecenoyl)-sn-glycero-3-phosphocholine + S-adenosyl-L-homocysteine + H(+) [RHEA:70623]
  1-hexadecanoyl-2-(4Z,7Z,10Z,13Z,16Z,19Z-docosahexaenoyl)-sn-glycero-3-phospho-N-methylethanolamine + S-adenosyl-L-methionine = 1-hexadecanoyl-2-(4Z,7Z,10Z,13Z,16Z,19Z-docosahexaenoyl)-sn-glycero-3-phospho-N,N-dimethylethanolamine + S-adenosyl-L-homocysteine + H(+) [RHEA:70767]
  1,2-di-(9Z,12Z-octadecadienoyl)-sn-glycero-3-phospho-N-methylethanolamine + S-adenosyl-L-methionine = 1,2-di-(9Z,12Z-octadecadienoyl)-sn-glycero-3-phospho-N,N-dimethylethanolamine + S-adenosyl-L-homocysteine + H(+) [RHEA:70743]
  1,2-di-(9Z,12Z,15Z-octadecatrienoyl)-sn-glycero-3-phospho-N,N-dimethylethanolamine + S-adenosyl-L-methionine = 1,2-di-(9Z,12Z,15Z-octadecatrienoyl)-sn-glycero-3-phosphocholine + S-adenosyl-L-homocysteine + H(+) [RHEA:70759]
Member: phosphatidylethanolamine N-methyltransferase (EC 2.1.1.17); phosphatidyl-N-methylethanolamine N-methyltransferase (EC 2.1.1.71). Genes: PEMT (A0A2R8Z718)
  a 1,2-diacyl-sn-glycero-3-phosphoethanolamine + S-adenosyl-L-methionine = a 1,2-diacyl-sn-glycero-3-phospho-N-methylethanolamine + S-adenosyl-L-homocysteine + H(+) [RHEA:11164]
  a 1,2-diacyl-sn-glycero-3-phospho-N,N-dimethylethanolamine + S-adenosyl-L-methionine = a 1,2-diacyl-sn-glycero-3-phosphocholine + S-adenosyl-L-homocysteine + H(+) [RHEA:32739]
  a 1,2-diacyl-sn-glycero-3-phospho-N-methylethanolamine + S-adenosyl-L-methionine = a 1,2-diacyl-sn-glycero-3-phospho-N,N-dimethylethanolamine + S-adenosyl-L-homocysteine + H(+) [RHEA:32735]
  1-hexadecanoyl-2-(4Z,7Z,10Z,13Z,16Z,19Z-docosahexaenoyl)-sn-glycero-3-phosphoethanolamine + S-adenosyl-L-methionine = 1-hexadecanoyl-2-(4Z,7Z,10Z,13Z,16Z,19Z-docosahexaenoyl)-sn-glycero-3-phospho-N-methylethanolamine + S-adenosyl-L-homocysteine + H(+) [RHEA:70763]
  1,2-di-(9Z-octadecenoyl)-sn-glycero-3-phospho-N-methylethanolamine + S-adenosyl-L-methionine = 1,2-di-(9Z-octadecenoyl)-sn-glycero-3-phospho-N,N-dimethylethanolamine + S-adenosyl-L-homocysteine + H(+) [RHEA:46112]
  1,2-di-(9Z,12Z-octadecadienoyl)-sn-glycero-3-phospho-N,N-dimethylethanolamine + S-adenosyl-L-methionine = 1,2-di-(9Z,12Z-octadecadienoyl)-sn-glycero-3-phosphocholine + S-adenosyl-L-homocysteine + H(+) [RHEA:70747]
  1-hexadecanoyl-2-(4Z,7Z,10Z,13Z,16Z,19Z-docosahexaenoyl)-sn-glycero-3-phospho-N-methylethanolamine + S-adenosyl-L-methionine = 1-hexadecanoyl-2-(4Z,7Z,10Z,13Z,16Z,19Z-docosahexaenoyl)-sn-glycero-3-phospho-N,N-dimethylethanolamine + S-adenosyl-L-homocysteine + H(+) [RHEA:70767]
  1,2-di-(9Z,12Z,15Z-octadecatrienoyl)-sn-glycero-3-phospho-N,N-dimethylethanolamine + S-adenosyl-L-methionine = 1,2-di-(9Z,12Z,15Z-octadecatrienoyl)-sn-glycero-3-phosphocholine + S-adenosyl-L-homocysteine + H(+) [RHEA:70759]
  1-hexadecanoyl-2-(4Z,7Z,10Z,13Z,16Z,19Z-docosahexaenoyl)-sn-glycero-3-phospho-N,N-dimethylethanolamine + S-adenosyl-L-methionine = 1-hexadecanoyl-2-(4Z,7Z,10Z,13Z,16Z,19Z-docosahexaenoyl)-sn-glycero-3-phosphocholine + S-adenosyl-L-homocysteine + H(+) [RHEA:70771]
  1,2-di-(9Z,12Z-octadecadienoyl)-sn-glycero-3-phosphoethanolamine + S-adenosyl-L-methionine = 1,2-di-(9Z,12Z-octadecadienoyl)-sn-glycero-3-phospho-N-methylethanolamine + S-adenosyl-L-homocysteine + H(+) [RHEA:70739]
  1,2-di-(9Z-octadecenoyl)-sn-glycero-3-phosphoethanolamine + S-adenosyl-L-methionine = 1,2-di-(9Z-octadecenoyl)-sn-glycero-3-phospho-N-methylethanolamine + S-adenosyl-L-homocysteine + H(+) [RHEA:70619]
  1,2-di-(9Z,12Z,15Z-octadecatrienoyl)-sn-glycero-3-phospho-N-methylethanolamine + S-adenosyl-L-methionine = 1,2-di-(9Z,12Z,15Z-octadecatrienoyl)-sn-glycero-3-phospho-N,N-dimethylethanolamine + S-adenosyl-L-homocysteine + H(+) [RHEA:70755]
  1,2-di-(9Z,12Z-octadecadienoyl)-sn-glycero-3-phospho-N-methylethanolamine + S-adenosyl-L-methionine = 1,2-di-(9Z,12Z-octadecadienoyl)-sn-glycero-3-phospho-N,N-dimethylethanolamine + S-adenosyl-L-homocysteine + H(+) [RHEA:70743]
  1,2-di-(9Z,12Z,15Z-octadecatrienoyl)-sn-glycero-3-phosphoethanolamine + S-adenosyl-L-methionine = 1,2-di-(9Z,12Z,15Z-octadecatrienoyl)-sn-glycero-3-phospho-N-methylethanolamine + S-adenosyl-L-homocysteine + H(+) [RHEA:70751]
  1,2-di-(9Z-octadecenoyl)-sn-glycero-3-phospho-N,N-dimethylethanolamine + S-adenosyl-L-methionine = 1,2-di-(9Z-octadecenoyl)-sn-glycero-3-phosphocholine + S-adenosyl-L-homocysteine + H(+) [RHEA:70623]

Pathway: phosphatidylcholine biosynthesis (phospholipid metabolism) in Pan paniscus.
